Organism: Rattus norvegicus (translated from human by orthology)
Modification: phosphorylation
Evidence: text mining, prediction, high-throughput screens or automatic expansion of pathway diagrams; not curated as such by hand; the effect may be indirect

Proteins and sites reported downstream:
- Yap1: Ser112 [Sparser; PMID 28406163, 29154888]; Ser127 [Sparser; PMID 28406163, 29154888]

Upstream protein: Gfer
Protein name: FAD-linked sulfhydryl oxidase ALR